Organism: Yersinia enterocolitica subsp. palearctica Y11. Proteins placed by automatic annotation (unreviewed entries).

Sub-pathway: heme O from protoheme
Step 1 of 1: heme o synthase (EC 2.5.1.141). Genes: cyoE (Y11_20651, A0A0H3NY98)
  heme b + (2E,6E)-farnesyl diphosphate + H2O = Fe(II)-heme o + diphosphate [RHEA:28070]

Pathway: heme O biosynthesis (porphyrin-containing compound metabolism) in Yersinia enterocolitica subsp. palearctica Y11.
